Mild drought

Organism: Camelina sativa
Source: Plant Reactome R-CST-9928970

Inferred computationally, by protein orthology, from the curated rice pathway; names of forms and residue numbers follow that pathway's proteins.

Part of: Flowering under drought stress
Contains the pathways:
- Drought escape (DE) via ABA-dependent pathway
- Drought escape (DE) via ABA-independent pathway

Genes (sub-pathways included) (29): Csa01g022300, Csa01g041960, Csa02g068330, Csa10g029540, Csa11g033810, Csa12g052020, Csa15g027010, Csa19g026800, LOC104705868, LOC104705871, LOC104707824, LOC104714367, LOC104716749, LOC104721407, LOC104726724, LOC104733151, LOC104735609, LOC104735611, LOC104737496, LOC104742506, LOC104744312, LOC104747727, LOC104758304, LOC104759325, LOC104762251, LOC104767248, LOC104769830, LOC104769832, LOC104777893